# Amino acid metabolism > biosynthesis > shikimate family > tryptophan > tryptophan synthase heterodimer > subunit beta

Organism: Brassica rapa
Source: MapMan bin assignment (PLAZA 5.0)

Genes assigned to this bin (2):
- BraA03t14773Z
- BraA10t43309Z

Identifier: 4.1.5.3.5.2
Parent bin: Amino acid metabolism > biosynthesis > shikimate family > tryptophan > tryptophan synthase heterodimer
